Organism: Mus musculus
Source: Rat Genome Database disease ontology annotations
Evidence codes: ISO sequence orthology

Genes annotated directly (1):
- Hmgb3 (high mobility group box 3): ISO from OMIM; ISO from ClinVar PMID:25741868

Disease: syndromic microphthalmia 13
A syndromic microphthalmia characterized by colobomatous microphthalmia, microcephaly, short stature, and psychomotor retardation that has material basis in mutation in the HMGB3 gene on chromosome Xq28.
Identifier: DOID:0111811
Synonyms: colobomatous microphthalmia with microcephaly, short stature, and psychomotor retardation; MAINE MICROPHTHALMOS; MCOPS13; X-linked colobomatous microphthalmia-microcephaly-intellectual disability-short stature syndrome
Parent terms: is a X-linked monogenic disease; is a syndromic microphthalmia; is a microcephaly
